A KEGG organism pathway
Organism: Corynebacterium phocae (Prokaryotes > Bacteria > Actinomycetota > Corynebacterium)
Derived from the reference map by orthology, which does not show that the pathway is active here.

Genes:
* CPHO_04675: hypothetical protein [K01186; EC 3.2.1.18]

This pathway is Other glycan degradation - Corynebacterium phocae.
KEGG pathway cpho00511
Class: Metabolism > Glycan biosynthesis and metabolism
